# Propanoate metabolism - Lentzea guizhouensis
KEGG pathway led00640
Organism: Lentzea guizhouensis (Prokaryotes > Bacteria > Actinomycetota > Lentzea)
Derived from the reference map by orthology, which does not show that the pathway is active here.
Class: Metabolism > Carbohydrate metabolism

## Propanoyl-CoA metabolism, propanoyl-CoA => succinyl-CoA (module M00741, complete in this genome)
Step 1: Propanoyl-CoA => (S)-Methylmalonyl-CoA. ATP + Propanoyl-CoA + HCO3- <=> ADP + Orthophosphate + (S)-Methylmalonyl-CoA (R01859, EC 6.4.1.3). Catalysed by acetyl-CoA/propionyl-CoA/long-chain acyl-CoA carboxylase, biotin carboxylase, biotin carboxyl carrier protein: BBK82_18895; propionyl-CoA/long-chain acyl-CoA carboxylase carboxyl transferase subunit: BBK82_18935; acyl-CoA carboxylase epsilon subunit: BBK82_18930.
Step 2: (S)-Methylmalonyl-CoA <=> (R)-Methylmalonyl-CoA. (R)-Methylmalonyl-CoA <=> (S)-Methylmalonyl-CoA (R02765, EC 5.1.99.1). Catalysed by methylmalonyl-CoA/ethylmalonyl-CoA epimerase: BBK82_20910.
Step 3: (R)-Methylmalonyl-CoA <=> Succinyl-CoA (R00833, EC 5.4.99.2). Catalysed by methylmalonyl-CoA mutase: BBK82_18780, BBK82_18785.

## Further reactions
- Propenoyl-CoA <=> 3-Hydroxypropionyl-CoA. 3-Hydroxypropionyl-CoA <=> Propenoyl-CoA + H2O (R03045, EC 4.2.1.17). Catalysed by enoyl-CoA hydratase: BBK82_17220, BBK82_21130; 3-hydroxyacyl-CoA dehydrogenase / enoyl-CoA hydratase / 3-hydroxybutyryl-CoA epimerase: BBK82_23595.
- 3-Oxopropanoate => Acetyl-CoA. 3-Oxopropanoate + CoA + NAD+ <=> Acetyl-CoA + CO2 + NADH + H+ (R00705, EC 1.2.1.18, 1.2.1.27). Catalysed by malonate-semialdehyde dehydrogenase (acetylating) / methylmalonate-semialdehyde dehydrogenase: BBK82_16055, BBK82_27145.
- 3-Oxopropanoate => Acetyl-CoA. 3-Oxopropanoate + CoA + NADP+ <=> Acetyl-CoA + CO2 + NADPH + H+ (R00706, EC 1.2.1.18). Catalysed by malonate-semialdehyde dehydrogenase (acetylating) / methylmalonate-semialdehyde dehydrogenase: BBK82_16055, BBK82_27145.
- Propanoyl-CoA <=> Propionyladenylate. Propionyladenylate + CoA <=> AMP + Propanoyl-CoA (R00926, EC 6.2.1.1). Catalysed by acetyl-CoA synthetase: BBK82_28690, BBK82_12855.
- Propionyladenylate <=> Propanoate. ATP + Propanoate <=> Diphosphate + Propionyladenylate (R01354, EC 6.2.1.1). Catalysed by acetyl-CoA synthetase: BBK82_28690, BBK82_12855.
- Propanoate <=> Propanoyl-CoA. ATP + Propanoate + CoA <=> ADP + Orthophosphate + Propanoyl-CoA (R00920, EC 6.2.1.13). Catalysed by acetate---CoA ligase (ADP-forming): BBK82_41095.
- Thiamin diphosphate + 2-Oxobutanoate => 2-(alpha-Hydroxypropyl)thiamine diphosphate. 2-Oxobutanoate + Thiamin diphosphate <=> 2-(alpha-Hydroxypropyl)thiamine diphosphate + CO2 (R10996, EC 1.2.4.4). Catalysed by 2-oxoisovalerate dehydrogenase E1 component subunit alpha: BBK82_41920, BBK82_15165; 2-oxoisovalerate dehydrogenase E1 component subunit beta: BBK82_15170, BBK82_41915.
- 2-(alpha-Hydroxypropyl)thiamine diphosphate + Enzyme N6-(lipoyl)lysine <=> Enzyme N6-(S-propyldihydrolipoyl)lysine + Thiamin diphosphate (R10997, EC 1.2.4.4). Catalysed by 2-oxoisovalerate dehydrogenase E1 component subunit alpha: BBK82_41920, BBK82_15165; 2-oxoisovalerate dehydrogenase E1 component subunit beta: BBK82_15170, BBK82_41915.
- Enzyme N6-(S-propyldihydrolipoyl)lysine => Enzyme N6-(dihydrolipoyl)lysine + Propanoyl-CoA. Propanoyl-CoA + Enzyme N6-(dihydrolipoyl)lysine <=> CoA + Enzyme N6-(S-propyldihydrolipoyl)lysine (R10998, EC 2.3.1.168). Catalysed by 2-oxoisovalerate dehydrogenase E2 component (dihydrolipoyl transacylase): BBK82_41900, BBK82_41910.
- Enzyme N6-(dihydrolipoyl)lysine => Enzyme N6-(lipoyl)lysine. Enzyme N6-(dihydrolipoyl)lysine + NAD+ <=> Enzyme N6-(lipoyl)lysine + NADH + H+ (R07618, EC 1.8.1.4). Catalysed by dihydrolipoyl dehydrogenase: BBK82_02395, BBK82_20590.
- beta-Alanine <=> 3-Oxopropanoate. beta-Alanine + 2-Oxoglutarate <=> 3-Oxopropanoate + L-Glutamate (R00908, EC 2.6.1.19). Catalysed by 4-aminobutyrate aminotransferase: BBK82_27140; 4-aminobutyrate aminotransferase / (S)-3-amino-2-methylpropionate transaminase / 5-aminovalerate transaminase: BBK82_28075.
- Acetyl-CoA => Malonyl-CoA. ATP + Acetyl-CoA + HCO3- <=> ADP + Orthophosphate + Malonyl-CoA (R00742, EC 6.4.1.2). Catalysed by acetyl-CoA carboxylase, biotin carboxylase subunit: BBK82_30610; acetyl-CoA carboxylase biotin carboxyl carrier protein: BBK82_30605; acetyl-CoA/propionyl-CoA/long-chain acyl-CoA carboxylase, biotin carboxylase, biotin carboxyl carrier protein: BBK82_18895.
- (S)-Methylmalonate semialdehyde => Propanoyl-CoA. (S)-Methylmalonate semialdehyde + CoA + NAD+ <=> Propanoyl-CoA + CO2 + NADH + H+ (R00935, EC 1.2.1.27). Catalysed by malonate-semialdehyde dehydrogenase (acetylating) / methylmalonate-semialdehyde dehydrogenase: BBK82_16055, BBK82_27145.
- Succinate <=> Succinyl-CoA. ATP + Succinate + CoA <=> ADP + Orthophosphate + Succinyl-CoA (R00405, EC 6.2.1.5). Catalysed by succinyl-CoA synthetase alpha subunit: BBK82_32320, BBK82_18155; succinyl-CoA synthetase beta subunit: BBK82_32325, BBK82_18150.

## Modules complete in this genome
- Propanoyl-CoA metabolism, propanoyl-CoA => succinyl-CoA (M00741)
